Organism: Pontibrevibacter nitratireducens ALG8, genome GCF_011290545.1 (Alphaproteobacteria); 1 of 27 orthologous groups of one pathway present.

- PilF, Type IV pilus assembly pilotin PilF, contains TPR repeats (COG3063): G8E03_RS08775 (WP_166190753.1, 181 aa)
Not found in this genome: EpsS (COG6003), FimT (COG4970), GspC (COG3031), GspD (COG1450), GspE (COG2804), GspF (COG1459), GspL (COG4972), GspM (COG3166), GspN (COG6001), GspO (COG1989), GspO (COG2165), GspS (COG6002), ComE (COG4796), PulJ (COG4795), PilO (COG3167), FimV (COG3170), PilA (COG4969), PilE (COG4968), PilJ (COG6004), PilT (COG2805), PilV (COG4967), PilW (COG4966), PilX (COG4726), PilY1 (COG3419), PilX2 (COG6006), PilY2 (COG6005)

Pathway or system: Type II secretion/Type IV pili.
